Organism: Malus domestica
Source: MapMan bin assignment (PLAZA 5.0)

Subunit alpha (3):
MD10G1109200, MD13G1000200, MD16G1005600

Subunit beta (2):
MD09G1039900 MD17G1040500

MapMan bin: Redox homeostasis > thiol-based redox regulation > thioredoxin reductase activities > ferredoxin-dependent thioredoxin reductase (FTR) complex
Identifier: 10.4.1.2
Parent bin: Redox homeostasis > thiol-based redox regulation > thioredoxin reductase activities
Child terms with annotated genes: Redox homeostasis > thiol-based redox regulation > thioredoxin reductase activities > ferredoxin-dependent thioredoxin reductase (FTR) complex > subunit alpha (3); Redox homeostasis > thiol-based redox regulation > thioredoxin reductase activities > ferredoxin-dependent thioredoxin reductase (FTR) complex > subunit beta (2)
